Lipoprotein biosynthesis (signal peptide cleavage) in Halarcobacter anaerophilus

Class: Protein modification. Proteins placed by automatic annotation (unreviewed entries).

Other members. Genes: lspA (CRV06_04130, A0A4Q0Y213)
